Terpenoid backbone biosynthesis in Alistipes onderdonkii ERR1203947
Subsystem of AGORA2 Alistipes onderdonkii ERR1203947, a genome-scale metabolic model of Alistipes onderdonkii ERR1203947, version 2.01. It holds 13 reactions and 7 genes.

- Glyceraldehyde 3-phosphate + H+ + Pyruvate → CO2 + 1-deoxy-D-xylulose 5-phosphate in the cytosol. 1-deoxy-D-xylulose 5-phosphate synthase (EC 4.1.3.37), encoded by ERR1203947.contigs.RAST.CDS.1203.
- 1-deoxy-D-xylulose 5-phosphate + H+ + NADPH ⇌ 2-C-methyl-D-erythritol 4-phosphate + NADP+ in the cytosol. 1-deoxy-D-xylulose reductoisomerase, reversible (EC 1.1.1.267), encoded by ERR1203947.contigs.RAST.CDS.774.
- 2-C-methyl-D-erythritol 4-phosphate + CTP + H+ → 4-(cytidine 5-diphospho)-2-C-methyl-D-erythritol + Diphosphate in the cytosol. 2-C-methyl-D-erythritol 4-phosphate cytidylyltransferase (EC 2.7.7.60), encoded by ERR1203947.contigs.RAST.CDS.3144.
- 4-(cytidine 5-diphospho)-2-C-methyl-D-erythritol + ATP → 2-phospho-4-(cytidine 5-diphospho)-2-C-methyl-D-erythritol + ADP + H+ in the cytosol. 4-(cytidine 5-diphospho)-2-C-methyl-D-erythritol kinase (EC 2.7.1.148), encoded by ERR1203947.contigs.RAST.CDS.3164.
- 2-phospho-4-(cytidine 5-diphospho)-2-C-methyl-D-erythritol → 2-C-methyl-D-erythritol 2,4-cyclodiphosphate + CMP in the cytosol. 2-C-methyl-D-erythritol 2,4-cyclodiphosphate synthase (EC 4.6.1.12), encoded by ERR1203947.contigs.RAST.CDS.2493.
- 2-C-methyl-D-erythritol 2,4-cyclodiphosphate + NADH → 1-hydroxy-2-methyl-2-(E)-butenyl 4-diphosphate + H2O + NAD+ in the cytosol. 2C-methyl-D-erythritol 2,4 cyclodiphosphate dehydratase (EC 1.17.7.1), encoded by ERR1203947.contigs.RAST.CDS.1168.
- 1-hydroxy-2-methyl-2-(E)-butenyl 4-diphosphate + H+ + NADH → Dimethylallyl diphosphate + H2O + NAD+ in the cytosol. 1-hydroxy-2-methyl-2-(E)-butenyl 4-diphosphate reductase (dmpp) (EC 1.17.1.2), encoded by ERR1203947.contigs.RAST.CDS.1094.
- 1-hydroxy-2-methyl-2-(E)-butenyl 4-diphosphate + H+ + NADPH ⇌ Dimethylallyl diphosphate + H2O + NADP+ in the cytosol. 4-hydroxy-3-methylbut-2-enyl diphosphate reductase (NADP), reversible (EC 1.17.1.2), encoded by ERR1203947.contigs.RAST.CDS.1094.
- 1-hydroxy-2-methyl-2-(E)-butenyl 4-diphosphate + H+ + NADH → H2O + Isopentenyl diphosphate + NAD+ in the cytosol. 1-hydroxy-2-methyl-2-(E)-butenyl 4-diphosphate reductase (ipdp) (EC 1.17.1.2), encoded by ERR1203947.contigs.RAST.CDS.1094.
- all-trans-Heptaprenyl diphosphate + Isopentenyl diphosphate → all-trans-Octaprenyl diphosphate + Diphosphate in the cytosol. all-trans-Heptaprenyltransferase (EC 2.5.1.90), no gene assigned.
- all-trans-Hexaprenyl diphosphate + Isopentenyl diphosphate → all-trans-Heptaprenyl diphosphate + Diphosphate in the cytosol. trans-hexaprenyltranstransferase (EC 2.5.1.30), no gene assigned.
- Farnesyl diphosphate + 3 Isopentenyl diphosphate → all-trans-Hexaprenyl diphosphate + 3 Diphosphate in the cytosol. Hexaprenyl-pyrophosphate-synthase (EC 2.5.1.83), no gene assigned.
- 1-hydroxy-2-methyl-2-(E)-butenyl 4-diphosphate + H+ + NADPH → H2O + Isopentenyl diphosphate + NADP+ in the cytosol. isopentenyl-diphosphateNAD(P)+ oxidoreductase (EC 1.17.1.2), encoded by ERR1203947.contigs.RAST.CDS.1094.

Genes: ERR1203947.contigs.RAST.CDS.3164, ERR1203947.contigs.RAST.CDS.1094, ERR1203947.contigs.RAST.CDS.774, ERR1203947.contigs.RAST.CDS.1203, ERR1203947.contigs.RAST.CDS.1168, ERR1203947.contigs.RAST.CDS.2493, ERR1203947.contigs.RAST.CDS.3144